MapMan bin: Protein translocation > nucleus > nucleocytoplasmic transport > nuclear pore complex (NPC) > outer ring > scaffold nucleoporin (RAE1)
Species: Coffea canephora
Database: MapMan bin assignment (PLAZA 5.0)
Identifier: 23.5.1.1.1.9
Parent bin: Protein translocation > nucleus > nucleocytoplasmic transport > nuclear pore complex (NPC) > outer ring

Genes assigned to this bin (1):
- Cc02_g21810
